Cationic antimicrobial peptide (CAMP) resistance - Wolbachia sp. wRi
KEGG pathway wri01503
Organism: Wolbachia sp. wRi (Prokaryotes > Bacteria > Alphaproteobacteria > Wolbachia)
The steps and any description are KEGG's general ones. This genome's genes are matched to them by orthology.
Class: Human Diseases > Drug resistance: antimicrobial

Cationic antimicrobial peptides (CAMPs) play an important role in host defense against microbial infection and are key components of the innate immune response. These are found among all classes of life ranging from prokaryotes to humans. In addition to the natural peptides, thousands of synthetic variants have been produced. CAMPs weaken the integrity of the bacterial inner and outer membranes and subsequently kill bacterial cells. On the other hand, bacteria have developed a number of mechanisms against CAMPs. These resistance mechanisms include decreased affinity to CAMPs by substitution of anionic cell surface constituents with cationic molecules; biosynthesis and crosslinking of cell envelope components; external trapping mechanisms that bind or neutralize the CAMPs by direct secretion of proteins, or the release of CAMPs binding molecules from the host cell surface; membrane efflux pumps; and production of peptidases.

Genes:
WRi_008000: Trypsin-like serine protease [K04771; EC 3.4.21.107]
